5-phospho-alpha-D-ribose 1-diphosphate biosynthesis in Lipingzhangella halophila

Class: Metabolic intermediate biosynthesis. Proteins placed by automatic annotation (unreviewed entries).

Sub-pathway: 5-phospho-alpha-D-ribose 1-diphosphate from D-ribose 5-phosphate (route I)
Step 1 of 1: ribose-phosphate diphosphokinase (EC 2.7.6.1). Genes: prs (F4561_000542, A0A7W7RD00)
  D-ribose 5-phosphate + ATP = 5-phospho-alpha-D-ribose 1-diphosphate + AMP + H(+) [RHEA:15609]
